A KEGG organism pathway
Organism: Tenacibaculum maritimum (Prokaryotes > Bacteria > Bacteroidota > Tenacibaculum)
The steps and any description are KEGG's general ones. This genome's genes are matched to them by orthology.

Reactions:
* 1-Phosphatidyl-D-myo-inositol => Inositol 1-phosphate. 1-Phosphatidyl-D-myo-inositol + H2O <=> Inositol 1-phosphate + 1,2-Diacyl-sn-glycerol (R03332, EC 4.6.1.13). Catalysed by 1-phosphatidylinositol phosphodiesterase: MARIT_2145.
* Glycerone phosphate => D-Glyceraldehyde 3-phosphate. D-Glyceraldehyde 3-phosphate <=> Glycerone phosphate (R01015, EC 5.3.1.1). Catalysed by triosephosphate isomerase (TIM): tpiA (MARIT_2484).

Name of this pathway: Inositol phosphate metabolism - Tenacibaculum maritimum
KEGG pathway tmar00562
Class: Metabolism > Carbohydrate metabolism
